Organism: Clostridium porci. Proteins placed by automatic annotation (unreviewed entries).

Sub-pathway: sirohydrochlorin from precorrin-2
Step 1 of 1: precorrin-2 dehydrogenase (EC 1.3.1.76). Genes: FYJ39_17175 (A0A7X2NNQ5)
  precorrin-2 + NAD(+) = sirohydrochlorin + NADH + 2 H(+) [RHEA:15613]

Pathway: siroheme biosynthesis (porphyrin-containing compound metabolism) in Clostridium porci.
